Organism: Oryza sativa Kitaake
Source: MapMan bin assignment (PLAZA 5.0)

Adenylate kinase (7):
OsKitaake03g025800 OsKitaake12g079000 OsKitaake04g304100 OsKitaake11g113400 OsKitaake08g013800 OsKitaake08g006900 OsKitaake08g102800

Guanylate kinase (2):
OsKitaake12g146500, OsKitaake03g159100

MapMan bin: Nucleotide metabolism > purines > phosphotransfers
Identifier: 6.1.4
Parent bin: Nucleotide metabolism > purines
Child terms with annotated genes: Nucleotide metabolism > purines > phosphotransfers > adenylate kinase (7); Nucleotide metabolism > purines > phosphotransfers > guanylate kinase (2)
